# Integrated stress response (ISR) signaling pathway - Staphylococcus warneri
KEGG pathway swa04156
Organism: Staphylococcus warneri (Prokaryotes > Bacteria > Bacilli > Staphylococcus)
The steps and any description are KEGG's general ones. This genome's genes are matched to them by orthology.
Class: Cellular Processes > Cell growth and death

Genes
- A284_t11822: tRNA-Met [K14230]
- A284_t11824: tRNA-Met [K14230]
- A284_t11832: tRNA-Met [K14230]
- A284_t11860: tRNA-Met [K14230]
- dnaK (A284_05815): molecular chaperone DnaK [K04043]
- groEL (A284_04305): chaperonin GroEL [K04077; EC 5.6.1.7]
